A KEGG organism pathway
Organism: Paracoccus alcaliphilus (Prokaryotes > Bacteria > Alphaproteobacteria > Paracoccus)
Projected from a reference pathway through KEGG orthologs, so not all of it need apply to this organism.

Reaction sequence 1
1) Propanoyl-CoA => (S)-Methylmalonyl-CoA. ATP + Propanoyl-CoA + HCO3- <=> ADP + Orthophosphate + (S)-Methylmalonyl-CoA (R01859, EC 6.4.1.3). Catalysed by propionyl-CoA carboxylase alpha subunit: JHW40_18215; propionyl-CoA carboxylase beta subunit: JHW40_18190; acetyl-CoA/propionyl-CoA/long-chain acyl-CoA carboxylase, biotin carboxylase, biotin carboxyl carrier protein: JHW40_06455.
2) (S)-Methylmalonyl-CoA <=> (R)-Methylmalonyl-CoA. (R)-Methylmalonyl-CoA <=> (S)-Methylmalonyl-CoA (R02765, EC 5.1.99.1). Catalysed by methylmalonyl-CoA/ethylmalonyl-CoA epimerase: mce (JHW40_07540).
3) (R)-Methylmalonyl-CoA <=> Succinyl-CoA (R00833, EC 5.4.99.2). Catalysed by methylmalonyl-CoA mutase: scpA (JHW40_18230).

Reaction sequence 2 (genes listed for only part of it)
1) L-Leucine <=> 4-Methyl-2-oxopentanoate. L-Leucine + 2-Oxoglutarate <=> 4-Methyl-2-oxopentanoate + L-Glutamate (R01090, EC 2.6.1.42). Catalysed by branched-chain amino acid aminotransferase: JHW40_05860.
2) 4-Methyl-2-oxopentanoate + Enzyme N6-(lipoyl)lysine => [Dihydrolipoyllysine-residue (2-methylpropanoyl)transferase] S-(3-methylbutanoyl)dihydrolipoyllysine. Reaction R07601 then R07602. No gene is listed for this step.
3) [Dihydrolipoyllysine-residue (2-methylpropanoyl)transferase] S-(3-methylbutanoyl)dihydrolipoyllysine => 3-Methylbutanoyl-CoA + Enzyme N6-(dihydrolipoyl)lysine. Reaction R04097. No gene is listed for this step.
4) Enzyme N6-(dihydrolipoyl)lysine => Enzyme N6-(lipoyl)lysine. Enzyme N6-(dihydrolipoyl)lysine + NAD+ <=> Enzyme N6-(lipoyl)lysine + NADH + H+ (R07618, EC 1.8.1.4). Catalysed by dihydrolipoyl dehydrogenase: lpdA (JHW40_01815), lpdA (JHW40_04090), lpdA (JHW40_06805).
5) From the product of step 3: 3-Methylbutanoyl-CoA => 3-Methylcrotonyl-CoA. 3-Methylbutanoyl-CoA + FAD <=> 3-Methylcrotonyl-CoA + FADH2 (R04095, EC 1.3.8.4). Catalysed by isovaleryl-CoA dehydrogenase: JHW40_00800.
6) 3-Methylcrotonyl-CoA => 3-Methylglutaconyl-CoA. ATP + 3-Methylcrotonyl-CoA + HCO3- <=> ADP + Orthophosphate + 3-Methylglutaconyl-CoA (R04138, EC 6.4.1.4). Catalysed by 3-methylcrotonyl-CoA carboxylase alpha subunit: JHW40_00810; 3-methylcrotonyl-CoA carboxylase beta subunit: JHW40_00805.
7) 3-Methylglutaconyl-CoA <=> (S)-3-Hydroxy-3-methylglutaryl-CoA. (S)-3-Hydroxy-3-methylglutaryl-CoA <=> 3-Methylglutaconyl-CoA + H2O (R02085, EC 4.2.1.18). Catalysed by methylglutaconyl-CoA hydratase: JHW40_00820.
8) (S)-3-Hydroxy-3-methylglutaryl-CoA => Acetoacetate. (S)-3-Hydroxy-3-methylglutaryl-CoA <=> Acetyl-CoA + Acetoacetate (R01360, EC 4.1.3.4). Catalysed by hydroxymethylglutaryl-CoA lyase: JHW40_00815.

Further reactions
- 2-Methylbut-2-enoyl-CoA => (2S,3S)-3-Hydroxy-2-methylbutanoyl-CoA. (2S,3S)-3-Hydroxy-2-methylbutanoyl-CoA <=> 2-Methylbut-2-enoyl-CoA + H2O (R04204, EC 4.2.1.17). Catalysed by 3-hydroxyacyl-CoA dehydrogenase / enoyl-CoA hydratase / 3-hydroxybutyryl-CoA epimerase: JHW40_11165, JHW40_22835.
- (2S,3S)-3-Hydroxy-2-methylbutanoyl-CoA <=> 2-Methylacetoacetyl-CoA. (2S,3S)-3-Hydroxy-2-methylbutanoyl-CoA + NAD+ <=> 2-Methylacetoacetyl-CoA + NADH + H+ (R04203, EC 1.1.1.35). Catalysed by 3-hydroxyacyl-CoA dehydrogenase / enoyl-CoA hydratase / 3-hydroxybutyryl-CoA epimerase: JHW40_11165, JHW40_22835.
- Acetyl-CoA <=> Acetoacetyl-CoA. 2 Acetyl-CoA <=> CoA + Acetoacetyl-CoA (R00238, EC 2.3.1.9). Catalysed by acetyl-CoA C-acetyltransferase: JHW40_03420, JHW40_04110, JHW40_04250, JHW40_06190, JHW40_11170, JHW40_17735, JHW40_19290, JHW40_21500, JHW40_22840.
- 2-Methylprop-2-enoyl-CoA => (S)-3-Hydroxyisobutyryl-CoA. 2-Methylprop-2-enoyl-CoA + H2O <=> (S)-3-Hydroxyisobutyryl-CoA (R04224, EC 4.2.1.17). Catalysed by 3-hydroxyacyl-CoA dehydrogenase / enoyl-CoA hydratase / 3-hydroxybutyryl-CoA epimerase: JHW40_11165, JHW40_22835.
- (S)-3-Hydroxyisobutyrate <=> (S)-Methylmalonate semialdehyde. (S)-3-Hydroxyisobutyrate + NAD+ <=> (S)-Methylmalonate semialdehyde + NADH + H+ (R05066, EC 1.1.1.31). Catalysed by 3-hydroxyisobutyrate dehydrogenase: mmsB (JHW40_07345), JHW40_09945.
- (S)-Methylmalonate semialdehyde => Methylmalonate. (S)-Methylmalonate semialdehyde + NAD+ + H2O <=> Methylmalonate + NADH + H+ (R03869, EC 1.2.1.3). Catalysed by aldehyde dehydrogenase (NAD+): JHW40_01850, JHW40_08000.
- Methylmalonate => (R)-Methylmalonyl-CoA. Methylmalonate + CoA + ATP <=> (R)-Methylmalonyl-CoA + AMP + Diphosphate (R03383, EC 6.2.1.-). Catalysed by malonyl-CoA/methylmalonyl-CoA synthetase: JHW40_04895, JHW40_19810.
- 3-Methylcrotonyl-CoA <=> 3-Hydroxyisovaleryl-CoA. 3-Hydroxyisovaleryl-CoA <=> 3-Methylcrotonyl-CoA + H2O (R04137, EC 4.2.1.17). Catalysed by 3-hydroxyacyl-CoA dehydrogenase / enoyl-CoA hydratase / 3-hydroxybutyryl-CoA epimerase: JHW40_11165, JHW40_22835.
- Acetoacetate <=> Acetoacetyl-CoA. Succinyl-CoA + Acetoacetate <=> Succinate + Acetoacetyl-CoA (R00410, EC 2.8.3.5). Catalysed by 3-oxoacid CoA-transferase subunit A: JHW40_10960; 3-oxoacid CoA-transferase subunit B: JHW40_10955.
- L-Valine <=> 3-Methyl-2-oxobutanoic acid. L-Valine + 2-Oxoglutarate <=> 3-Methyl-2-oxobutanoic acid + L-Glutamate (R01214, EC 2.6.1.42). Catalysed by branched-chain amino acid aminotransferase: JHW40_05860.
- 2-Methyl-3-oxopropanoate => Propanoyl-CoA. 2-Methyl-3-oxopropanoate + CoA + NAD+ <=> Propanoyl-CoA + CO2 + NADH + H+ (R00922, EC 1.2.1.27). Catalysed by malonate-semialdehyde dehydrogenase (acetylating) / methylmalonate-semialdehyde dehydrogenase: JHW40_07365.
- L-Isoleucine <=> (S)-3-Methyl-2-oxopentanoic acid. L-Isoleucine + 2-Oxoglutarate <=> (S)-3-Methyl-2-oxopentanoic acid + L-Glutamate (R02199, EC 2.6.1.42). Catalysed by branched-chain amino acid aminotransferase: JHW40_05860.

This pathway is Valine, leucine and isoleucine degradation - Paracoccus alcaliphilus.
KEGG pathway palp00280
Class: Metabolism > Amino acid metabolism

Modules complete in this genome
- Propanoyl-CoA metabolism, propanoyl-CoA => succinyl-CoA (M00741)
